Pathway: Steroid biosynthesis - Cyanobacterium endosymbiont of Rhopalodia gibberula
KEGG pathway cer00100
Organism: Cyanobacterium endosymbiont of Rhopalodia gibberula (Prokaryotes > Bacteria > Cyanobacteriota > unclassified Cyanobacteria)
Genes are placed on KEGG's reference pathway by orthology. The organism may not use every step.
Class: Metabolism > Lipid metabolism

[Reactions]
trans,trans-Farnesyl diphosphate => Presqualene diphosphate. 2 trans,trans-Farnesyl diphosphate <=> Diphosphate + Presqualene diphosphate (R00702, EC 2.5.1.21). Catalysed by farnesyl-diphosphate farnesyltransferase: RGRSB_0890.
Presqualene diphosphate => Squalene. Presqualene diphosphate + NADPH + H+ <=> Diphosphate + Squalene + NADP+ (R02872, EC 2.5.1.21). Catalysed by farnesyl-diphosphate farnesyltransferase: RGRSB_0890.
